IMP biosynthesis via salvage pathway in Clostridium colicanis DSM 13634

Class: Purine metabolism. Proteins placed by automatic annotation (unreviewed entries).

Sub-pathway: IMP from hypoxanthine
Step 1 of 1: hypoxanthine phosphoribosyltransferase (EC 2.4.2.8). Genes: hpt_2 (CLCOL_16360, A0A151AM72), hpt_1 (CLCOL_00660, A0A151AR61)
  IMP + diphosphate = hypoxanthine + 5-phospho-alpha-D-ribose 1-diphosphate [RHEA:17973]
  GMP + diphosphate = guanine + 5-phospho-alpha-D-ribose 1-diphosphate [RHEA:25424]
